One subsystem of EMBL GEMs Rubritalea marina DSM 17716, a genome-scale metabolic model of Rubritalea marina DSM 17716: 3 reactions and 3 genes.
The model file names no subsystems; reactions are grouped by the subsystem or pathway that their identifiers have in BiGG, VMH, KEGG or MetaCyc, so a group may be only a fragment of its pathway.

- D-Glyceraldehyde + H+ + NADPH => Glycerol + NADP+ in the cytosol. Alcohol dehydrogenase  glycerol  NADP (EC 1.1.1.72), encoded by WP_033367958.1.
- ATP + Dihydroxyacetone => ADP + Dihydroxyacetone phosphate + H+ in the cytosol. Dihydroxyacetone kinase (EC 2.7.1.29), encoded by WP_018970270.1.
- D-Glyceraldehyde + H2O + NAD+ => (R)-Glycerate + 2 H+ + NADH in the cytosol. D-Glyceraldehyde dehydrogenase (EC 1.2.1.3), encoded by WP_026292758.1.

Subsystem: Glycerolipid metabolism